A KEGG organism pathway
Organism: Burkholderia pyrrocinia (Prokaryotes > Bacteria > Betaproteobacteria > Burkholderia)
Projected from a reference pathway through KEGG orthologs, so not all of it need apply to this organism.

Reaction sequence 1
1. L-Arginine => N2-Succinyl-L-arginine. Succinyl-CoA + L-Arginine <=> CoA + N2-Succinyl-L-arginine (R00832, EC 2.3.1.109). Catalysed by arginine N-succinyltransferase: ABD05_11530, ABD05_11535.
2. N2-Succinyl-L-arginine => N2-Succinyl-L-ornithine. N2-Succinyl-L-arginine + 2 H2O <=> N2-Succinyl-L-ornithine + CO2 + 2 Ammonia (R04189, EC 3.5.3.23). Catalysed by succinylarginine dihydrolase: ABD05_11545.
3. N2-Succinyl-L-ornithine => N-Succinyl-L-glutamate 5-semialdehyde. N2-Succinyl-L-ornithine + 2-Oxoglutarate <=> N-Succinyl-L-glutamate 5-semialdehyde + L-Glutamate (R04217, EC 2.6.1.81). Catalysed by succinylornithine aminotransferase: ABD05_11525.
4. N-Succinyl-L-glutamate 5-semialdehyde => N-Succinyl-L-glutamate. N-Succinyl-L-glutamate 5-semialdehyde + NAD+ + H2O <=> N-Succinyl-L-glutamate + NADH + H+ (R05049, EC 1.2.1.71). Catalysed by succinylglutamic semialdehyde dehydrogenase: astD (ABD05_11540).
5. N-Succinyl-L-glutamate => L-Glutamate. N-Succinyl-L-glutamate + H2O <=> L-Glutamate + Succinate (R00411, EC 3.5.1.96). Catalysed by succinylglutamate desuccinylase: ABD05_11550.

Reaction sequence 2
1. L-Arginine => Agmatine. L-Arginine <=> Agmatine + CO2 (R00566, EC 4.1.1.19). Catalysed by arginine decarboxylase: ABD05_02200, ABD05_16610.
2. Agmatine => Putrescine. Agmatine + H2O <=> Putrescine + Urea (R01157, EC 3.5.3.11). Catalysed by agmatinase: ABD05_11970, ABD05_26575.
3. New starting compound: S-Adenosyl-L-methionine => S-Adenosylmethioninamine. S-Adenosyl-L-methionine + H+ <=> S-Adenosylmethioninamine + CO2 (R00178, EC 4.1.1.50). Catalysed by S-adenosylmethionine decarboxylase: ABD05_25235.
4. S-Adenosylmethioninamine + Putrescine => Spermidine. S-Adenosylmethioninamine + Putrescine <=> 5'-Methylthioadenosine + Spermidine (R01920, EC 2.5.1.16). Catalysed by spermidine synthase: ABD05_08765, ABD05_25215, ABD05_32140.

Reaction sequence 3
1. L-Glutamate => L-Glutamyl 5-phosphate. ATP + L-Glutamate <=> ADP + L-Glutamyl 5-phosphate (R00239, EC 2.7.2.11). Catalysed by glutamate 5-kinase: ABD05_08520.
2. L-Glutamyl 5-phosphate => L-Glutamate 5-semialdehyde. L-Glutamate 5-semialdehyde + Orthophosphate + NADP+ <=> L-Glutamyl 5-phosphate + NADPH + H+ (R03313, EC 1.2.1.41). Catalysed by glutamate-5-semialdehyde dehydrogenase: ABD05_08855.
3. L-Glutamate 5-semialdehyde <=> (S)-1-Pyrroline-5-carboxylate. L-Glutamate 5-semialdehyde <=> (S)-1-Pyrroline-5-carboxylate + H2O (R03314). Non-enzymatic.
4. (S)-1-Pyrroline-5-carboxylate <=> L-Proline. L-Proline + NADP+ <=> (S)-1-Pyrroline-5-carboxylate + NADPH + H+ (R01251, EC 1.5.1.2). Catalysed by pyrroline-5-carboxylate reductase: ABD05_09225.

Reaction sequence 4 (genes listed for only part of it)
1. Putrescine => N-Acetylputrescine. Reaction R01156. No gene is listed for this step.
2. N-Acetylputrescine => N4-Acetylaminobutanal. N-Acetylputrescine + H2O + Oxygen <=> N4-Acetylaminobutanal + Ammonia + Hydrogen peroxide (R04025, EC 1.4.3.4). Catalysed by monoamine oxidase: ABD05_20645, ABD05_20695.
3. N4-Acetylaminobutanal => 4-Acetamidobutanoate. N4-Acetylaminobutanal + NAD+ + H2O <=> 4-Acetamidobutanoate + NADH + H+ (R05050, EC 1.2.1.3). Catalysed by aldehyde dehydrogenase (NAD+): ABD05_02115, ABD05_14905, ABD05_22530, ABD05_33230, ABD05_34095.
4. 4-Acetamidobutanoate => 4-Aminobutanoate. Reaction R01987. No gene is listed for this step.

Reaction sequence 5
1. L-Proline => (S)-1-Pyrroline-5-carboxylate. L-Proline + Quinone <=> (S)-1-Pyrroline-5-carboxylate + Hydroquinone (R01253, EC 1.5.5.2). Catalysed by RHH-type transcriptional regulator, proline utilization regulon repressor / proline dehydrogenase / delta 1-pyrroline-5-carboxylate dehydrogenase: putA (ABD05_06585).
2. (S)-1-Pyrroline-5-carboxylate <=> L-Glutamate 5-semialdehyde. L-Glutamate 5-semialdehyde <=> (S)-1-Pyrroline-5-carboxylate + H2O (R03314). Non-enzymatic.
3. L-Glutamate 5-semialdehyde => L-Glutamate. L-Glutamate 5-semialdehyde + NADP+ + H2O <=> L-Glutamate + NADPH + H+ (R13148, EC 1.2.1.88). Catalysed by RHH-type transcriptional regulator, proline utilization regulon repressor / proline dehydrogenase / delta 1-pyrroline-5-carboxylate dehydrogenase: putA.

Reaction sequence 6 (genes listed for only part of it)
1. Putrescine => gamma-L-Glutamylputrescine. Reaction R07414. No gene is listed for this step.
2. gamma-L-Glutamylputrescine => gamma-Glutamyl-gamma-aminobutyraldehyde. gamma-L-Glutamylputrescine + H2O + Oxygen <=> gamma-Glutamyl-gamma-aminobutyraldehyde + Ammonia + Hydrogen peroxide (R07415, EC 1.4.3.-). Catalysed by gamma-glutamylputrescine oxidase: ABD05_05040, ABD05_08895, ABD05_20620, ABD05_23230, ABD05_25180, ABD05_34310.
3. gamma-Glutamyl-gamma-aminobutyraldehyde => 4-(L-gamma-Glutamylamino)butanoate. gamma-Glutamyl-gamma-aminobutyraldehyde + NAD+ + H2O <=> 4-(L-gamma-Glutamylamino)butanoate + NADH + H+ (R07417, EC 1.2.1.99). Catalysed by 4-(gamma-glutamylamino)butanal dehydrogenase: ABD05_04985, ABD05_34295. Alternatively: gamma-Glutamyl-gamma-aminobutyraldehyde + NADP+ + H2O <=> 4-(L-gamma-Glutamylamino)butanoate + NADPH + H+ (R07418, EC 1.2.1.99). Catalysed by 4-(gamma-glutamylamino)butanal dehydrogenase: ABD05_04985, ABD05_34295.
4. 4-(L-gamma-Glutamylamino)butanoate => 4-Aminobutanoate. Reaction R07419. No gene is listed for this step.

Further reactions
* (S)-1-Pyrroline-5-carboxylate <=> L-Proline. L-Proline + NAD+ <=> (S)-1-Pyrroline-5-carboxylate + NADH + H+ (R01248, EC 1.5.1.2). Catalysed by pyrroline-5-carboxylate reductase: ABD05_09225.
* L-Ornithine => Putrescine. L-Ornithine <=> Putrescine + CO2 (R00670, EC 4.1.1.17). Catalysed by ornithine decarboxylase: ABD05_16615.
* 4-Guanidinobutanamide => 4-Guanidinobutanoate. 4-Guanidinobutanamide + H2O <=> 4-Guanidinobutanoate + Ammonia (R03180, EC 3.5.1.4). Catalysed by amidase: ABD05_06995, ABD05_18665, ABD05_19080, ABD05_19145, ABD05_24940, ABD05_26495, ABD05_34300.
* 4-Guanidinobutanoate <=> 4-Aminobutanoate. 4-Guanidinobutanoate + H2O <=> 4-Aminobutanoate + Urea (R01990, EC 3.5.3.7). Catalysed by guanidinobutyrase: ABD05_19605, ABD05_23170.
* 4-Aminobutyraldehyde => 4-Aminobutanoate. 4-Aminobutyraldehyde + NADP+ + H2O <=> 4-Aminobutanoate + NADPH + H+ (R01986, EC 1.2.1.3). Catalysed by aldehyde dehydrogenase (NAD+): ABD05_02115, ABD05_14905, ABD05_22530, ABD05_33230, ABD05_34095.
* 4-Aminobutyraldehyde => 4-Aminobutanoate. 4-Aminobutyraldehyde + NAD+ + H2O <=> 4-Aminobutanoate + NADH + H+ (R02549, EC 1.2.1.3). Catalysed by aldehyde dehydrogenase (NAD+): ABD05_02115, ABD05_14905, ABD05_22530, ABD05_33230, ABD05_34095.
* Putrescine => N-Acetylputrescine. Acetyl-CoA + Putrescine <=> CoA + N-Acetylputrescine (R01154, EC 2.3.1.57). Catalysed by diamine N-acetyltransferase: ABD05_05865.
* Putrescine => 4-Aminobutyraldehyde. Putrescine + Pyruvate <=> 4-Aminobutyraldehyde + L-Alanine (R08714, EC 2.6.1.113). Catalysed by putrescine---pyruvate transaminase: ABD05_00735, ABD05_05005, ABD05_25850.
* Creatinine => N-Methylhydantoin. Creatinine + H2O <=> N-Methylhydantoin + Ammonia (R02922, EC 3.5.4.21). Catalysed by cytosine/creatinine deaminase: ABD05_24750.
* L-Glutamate 5-semialdehyde => L-Glutamate. L-Glutamate 5-semialdehyde + NAD+ + H2O <=> L-Glutamate + NADH + H+ (R00245, EC 1.2.1.88). Catalysed by RHH-type transcriptional regulator, proline utilization regulon repressor / proline dehydrogenase / delta 1-pyrroline-5-carboxylate dehydrogenase: putA.
* (S)-1-Pyrroline-5-carboxylate => L-Glutamate. (S)-1-Pyrroline-5-carboxylate + NAD+ + 2 H2O <=> L-Glutamate + NADH + H+ (R00707, EC 1.2.1.88). Catalysed by RHH-type transcriptional regulator, proline utilization regulon repressor / proline dehydrogenase / delta 1-pyrroline-5-carboxylate dehydrogenase: putA.
* L-1-Pyrroline-3-hydroxy-5-carboxylate => Hydroxyproline. Hydroxyproline + NAD+ <=> L-1-Pyrroline-3-hydroxy-5-carboxylate + NADH + H+ (R03291, EC 1.5.1.2). Catalysed by pyrroline-5-carboxylate reductase: ABD05_09225.
* L-1-Pyrroline-3-hydroxy-5-carboxylate => Hydroxyproline. Hydroxyproline + NADP+ <=> L-1-Pyrroline-3-hydroxy-5-carboxylate + NADPH + H+ (R03293, EC 1.5.1.2). Catalysed by pyrroline-5-carboxylate reductase: ABD05_09225.
* L-4-Hydroxyglutamate semialdehyde => L-erythro-4-Hydroxyglutamate. L-erythro-4-Hydroxyglutamate + NADH + H+ <=> L-4-Hydroxyglutamate semialdehyde + NAD+ + H2O (R05051, EC 1.2.1.88). Catalysed by RHH-type transcriptional regulator, proline utilization regulon repressor / proline dehydrogenase / delta 1-pyrroline-5-carboxylate dehydrogenase: putA.
* L-erythro-4-Hydroxyglutamate => (4R)-4-Hydroxy-2-oxoglutarate. D-Aspartate + (4R)-4-Hydroxy-2-oxoglutarate <=> Oxaloacetate + L-erythro-4-Hydroxyglutamate (R05053, EC 2.6.1.21). Catalysed by D-alanine transaminase: ABD05_04495.
* L-1-Pyrroline-3-hydroxy-5-carboxylate => L-erythro-4-Hydroxyglutamate. L-1-Pyrroline-3-hydroxy-5-carboxylate + NAD+ + 2 H2O <=> L-erythro-4-Hydroxyglutamate + NADH + H+ (R04444, EC 1.2.1.88). Catalysed by RHH-type transcriptional regulator, proline utilization regulon repressor / proline dehydrogenase / delta 1-pyrroline-5-carboxylate dehydrogenase: putA.
* L-1-Pyrroline-3-hydroxy-5-carboxylate => L-erythro-4-Hydroxyglutamate. L-1-Pyrroline-3-hydroxy-5-carboxylate + NADP+ + 2 H2O <=> L-erythro-4-Hydroxyglutamate + NADPH + H+ (R04445, EC 1.2.1.88). Catalysed by RHH-type transcriptional regulator, proline utilization regulon repressor / proline dehydrogenase / delta 1-pyrroline-5-carboxylate dehydrogenase: putA.
* L-Proline <=> D-Proline (R01255, EC 5.1.1.4). Catalysed by proline racemase: ABD05_28710.
* 1-Pyrroline-2-carboxylate => L-Proline. L-Proline + NAD+ <=> 1-Pyrroline-2-carboxylate + NADH + H+ (R01246, EC 1.5.1.1). Catalysed by 1-piperideine-2-carboxylate/1-pyrroline-2-carboxylate reductase [NAD(P)H]: ABD05_28725.
* 1-Pyrroline-2-carboxylate => L-Proline. L-Proline + NADP+ <=> 1-Pyrroline-2-carboxylate + NADPH + H+ (R01249, EC 1.5.1.1). Catalysed by 1-piperideine-2-carboxylate/1-pyrroline-2-carboxylate reductase [NAD(P)H]: ABD05_28725.
* L-Ornithine <=> L-Proline. L-Ornithine <=> L-Proline + Ammonia (R00671, EC 4.3.1.12). Catalysed by ornithine cyclodeaminase: ABD05_18790.
* Peptide => L-Proline. Peptide + H2O <=> L-Proline + Peptide (R00135, EC 3.4.11.5). Catalysed by proline iminopeptidase: ABD05_29950.

This pathway is Arginine and proline metabolism - Burkholderia pyrrocinia.
KEGG pathway bpyr00330
Class: Metabolism > Amino acid metabolism

Modules complete in this genome
* Polyamine biosynthesis, arginine => agmatine => putrescine => spermidine (M00133)
* GABA biosynthesis, eukaryotes, putrescine => GABA (M00135)
* Proline biosynthesis, glutamate => proline (M00015)
* Arginine succinyltransferase pathway, arginine => glutamate (M00879)
* Proline degradation, proline => glutamate (M00970)
